Pathway: Carbon fixation in photosynthetic organisms - Vibrio atlanticus
KEGG pathway vsp00710
Organism: Vibrio atlanticus (Prokaryotes > Bacteria > other Gammaproteobacteria > Vibrio)
Derived from the reference map by orthology, which does not show that the pathway is active here.
Class: Metabolism > Energy metabolism

CAM (Crassulacean acid metabolism), dark (module M00168, complete in this genome):
1) Phosphoenolpyruvate + CO2 => Oxaloacetate. Orthophosphate + Oxaloacetate <=> H2O + Phosphoenolpyruvate + CO2 (R00345, EC 4.1.1.31). Catalysed by phosphoenolpyruvate carboxylase: VS_2890.
2) Oxaloacetate => (S)-Malate. (S)-Malate + NAD+ <=> Oxaloacetate + NADH + H+ (R00342, EC 1.1.1.37). Catalysed by malate dehydrogenase: VS_0358.

Reductive pentose phosphate cycle (Calvin cycle) (module M00165, partly present):
1) CO2 + D-Ribulose 1,5-bisphosphate => 3-Phospho-D-glycerate. Reaction R00024. No gene is listed for this step.
2) 3-Phospho-D-glycerate => 3-Phospho-D-glyceroyl phosphate. ATP + 3-Phospho-D-glycerate <=> ADP + 3-Phospho-D-glyceroyl phosphate (R01512, EC 2.7.2.3). Catalysed by phosphoglycerate kinase: pgk (VS_2646).
3) 3-Phospho-D-glyceroyl phosphate => D-Glyceraldehyde 3-phosphate. D-Glyceraldehyde 3-phosphate + Orthophosphate + NAD+ <=> 3-Phospho-D-glyceroyl phosphate + NADH + H+ (R01061, EC 1.2.1.12). Catalysed by glyceraldehyde 3-phosphate dehydrogenase (phosphorylating): VS_0932, VS_II0346.
4) D-Glyceraldehyde 3-phosphate <=> Glycerone phosphate (R01015, EC 5.3.1.1). Catalysed by triosephosphate isomerase (TIM): VS_2912.
5) D-Glyceraldehyde 3-phosphate + Glycerone phosphate => D-Fructose 1,6-bisphosphate. D-Fructose 1,6-bisphosphate <=> Glycerone phosphate + D-Glyceraldehyde 3-phosphate (R01068, EC 4.1.2.13). Catalysed by fructose-bisphosphate aldolase, class II: VS_2645.
6) D-Fructose 1,6-bisphosphate => D-Fructose 6-phosphate. D-Fructose 1,6-bisphosphate + H2O <=> D-Fructose 6-phosphate + Orthophosphate (R00762, EC 3.1.3.11). Catalysed by fructose-1,6-bisphosphatase II: VS_2906; fructose-1,6-bisphosphatase I: VS_2771.
7) D-Fructose 6-phosphate + D-Glyceraldehyde 3-phosphate <=> D-Erythrose 4-phosphate + D-Xylulose 5-phosphate (R01067, EC 2.2.1.1). Catalysed by transketolase: tktA (VS_0168), VS_2654, VS_II0463.
8) D-Erythrose 4-phosphate + Glycerone phosphate => Sedoheptulose 1,7-bisphosphate. Sedoheptulose 1,7-bisphosphate <=> Glycerone phosphate + D-Erythrose 4-phosphate (R01829, EC 4.1.2.13). Catalysed by fructose-bisphosphate aldolase, class II: VS_2645.
9) From the product of step 7: D-Erythrose 4-phosphate + D-Fructose 6-phosphate => Sedoheptulose 7-phosphate + D-Glyceraldehyde 3-phosphate. Sedoheptulose 7-phosphate + D-Glyceraldehyde 3-phosphate <=> D-Erythrose 4-phosphate + D-Fructose 6-phosphate (R08575, EC 2.2.1.2). Catalysed by transaldolase: talB (VS_0169), VS_II0464.
10) From the product of step 8: Sedoheptulose 1,7-bisphosphate => Sedoheptulose 7-phosphate. Reaction R01845. No gene is listed for this step.
11) Sedoheptulose 7-phosphate + D-Glyceraldehyde 3-phosphate <=> D-Ribose 5-phosphate + D-Xylulose 5-phosphate (R01641, EC 2.2.1.1). Catalysed by transketolase: tktA, VS_2654, VS_II0463.
12) D-Ribose 5-phosphate <=> D-Ribulose 5-phosphate (R01056, EC 5.3.1.6). Catalysed by ribose 5-phosphate isomerase A: VS_0167, VS_2639.
13) From the product of step 11: D-Xylulose 5-phosphate => D-Ribulose 5-phosphate. D-Ribulose 5-phosphate <=> D-Xylulose 5-phosphate (R01529, EC 5.1.3.1). Catalysed by ribulose-phosphate 3-epimerase: VS_0172, VS_2868.
14) D-Ribulose 5-phosphate => D-Ribulose 1,5-bisphosphate. ATP + D-Ribulose 5-phosphate <=> ADP + D-Ribulose 1,5-bisphosphate (R01523, EC 2.7.1.19). Catalysed by phosphoribulokinase: VS_2854.

Further reactions:
* Oxaloacetate => Phosphoenolpyruvate. ATP + Oxaloacetate <=> ADP + Phosphoenolpyruvate + CO2 (R00341, EC 4.1.1.49). Catalysed by phosphoenolpyruvate carboxykinase (ATP): VS_0131.
* (S)-Malate <=> Pyruvate + CO2. (S)-Malate + NADP+ <=> Pyruvate + CO2 + NADPH + H+ (R00216, EC 1.1.1.40). Catalysed by malate dehydrogenase (oxaloacetate-decarboxylating)(NADP+): VS_2896.

Modules complete in this genome:
* CAM (Crassulacean acid metabolism), dark (M00168)
